Betaine biosynthesis via choline pathway in Ictidomys tridecemlineatus

Class: Amine and polyamine biosynthesis. Proteins placed by automatic annotation (unreviewed entries).

Sub-pathway: betaine aldehyde from choline (cytochrome c reductase route)
Step 1 of 1: choline dehydrogenase (EC 1.1.99.1). Genes: Chdh (I3LWR6)
  choline + A = betaine aldehyde + AH2 [RHEA:17433]
